Organism: Petunia axillaris
Source: MapMan bin assignment (PLAZA 5.0)

Ubiquitin conjugating component Pex4 (1):
Peaxi162Scf00276g00211

Ubiquitin ligase component Pex12 (1):
Peaxi162Scf00015g02911

Membrane anchor component Pex22 (1):
Peaxi162Scf00007g01230

MapMan bin: Protein translocation > peroxisome > importomer translocation system > receptor monoubiquitination system
Identifier: 23.4.1.3
Parent bin: Protein translocation > peroxisome > importomer translocation system
Child terms with annotated genes: Protein translocation > peroxisome > importomer translocation system > receptor monoubiquitination system > ubiquitin conjugating component Pex4 (1); Protein translocation > peroxisome > importomer translocation system > receptor monoubiquitination system > ubiquitin ligase component Pex12 (1); Protein translocation > peroxisome > importomer translocation system > receptor monoubiquitination system > membrane anchor component Pex22 (1)
